S-adenosylmethioninamine biosynthesis in Kolteria novifilia

Class: Amine and polyamine biosynthesis. Proteins placed by automatic annotation (unreviewed entries).

Sub-pathway: S-adenosylmethioninamine from S-adenosyl-L-methionine
Step 1 of 1: adenosylmethionine decarboxylase (EC 4.1.1.50). Genes: speH (Pan216_36180, A0A518B6Y9)
  S-adenosyl-L-methionine + H(+) = S-adenosyl 3-(methylsulfanyl)propylamine + CO2 [RHEA:15981]
